Ubiquinone biosynthesis in Bradymonas sediminis FA350

Genome GCF_003258315.1 (Other_Proteobacteria); 4 of 9 orthologous groups present.

- UbiA, 4-hydroxybenzoate polyprenyltransferase (COG0382; EC 2.5.1.39): DN745_RS17870 (WP_111337055.1, 315 aa)
- UbiH, 2-polyprenyl-6-methoxyphenol hydroxylase (COG0654; EC 1.14.13.240): DN745_RS05240 (WP_111332768.1, 477 aa)
- AarF, Probable protein kinase of UbiI (COG0661): DN745_RS10135 (WP_111334537.1, 589 aa), DN745_RS15180 (WP_111336131.1, 455 aa)
- UbiG, 2-polyprenyl-6-hydroxyphenol methylase (COG2227; EC 2.1.1.222): DN745_RS04925 (WP_111332675.1, 477 aa), DN745_RS06445 (WP_111333134.1, 253 aa)
Not found in this genome: UbiC (COG3161), UbiD (COG0043), UbiX (COG0163), COQ7 (COG2941), COQ4 (COG5031)
